Inositol phosphate metabolism - Treponema parvum
KEGG pathway tpav00562
Organism: Treponema parvum (Prokaryotes > Bacteria > Spirochaetota > Treponema)
The steps and any description are KEGG's general ones. This genome's genes are matched to them by orthology.
Class: Metabolism > Carbohydrate metabolism

Reactions
  2-Deoxy-5-keto-D-gluconic acid => 2-Deoxy-5-keto-D-gluconic acid 6-phosphate. 2-Deoxy-5-keto-D-gluconic acid + ATP <=> 2-Deoxy-5-keto-D-gluconic acid 6-phosphate + ADP (R05661, EC 2.7.1.92). Catalysed by 5-dehydro-2-deoxygluconokinase: iolC (HRQ91_09435).
  3-Oxopropanoate => Acetyl-CoA. 3-Oxopropanoate + CoA + NAD+ <=> Acetyl-CoA + CO2 + NADH + H+ (R00705, EC 1.2.1.18, 1.2.1.27). Catalysed by malonate-semialdehyde dehydrogenase (acetylating) / methylmalonate-semialdehyde dehydrogenase: HRQ91_07070.
  3-Oxopropanoate => Acetyl-CoA. 3-Oxopropanoate + CoA + NADP+ <=> Acetyl-CoA + CO2 + NADPH + H+ (R00706, EC 1.2.1.18). Catalysed by malonate-semialdehyde dehydrogenase (acetylating) / methylmalonate-semialdehyde dehydrogenase: HRQ91_07070.
  Glycerone phosphate => D-Glyceraldehyde 3-phosphate. D-Glyceraldehyde 3-phosphate <=> Glycerone phosphate (R01015, EC 5.3.1.1). Catalysed by triosephosphate isomerase (TIM): HRQ91_08450.
